# Hypertrophic cardiomyopathy - Chlorocebus sabaeus (green monkey)
KEGG pathway csab05410
Organism: Chlorocebus sabaeus (green monkey) (Eukaryotes > Animals > Mammals > Primates)
The steps and any description are KEGG's general ones. This genome's genes are matched to them by orthology.
Class: Human Diseases > Cardiovascular disease

Interactions and regulation (reference wiring, genes placed by orthology)
- Key: -> activation, -| inhibition, => induced expression, =| repressed expression, --- binding, -+- dissociation, ..> indirect effect, -/- lost interaction, ... state change.
- LAMA1/LAMA2 --- DAG1
- DAG1 --- DAG1
- DAG1 --- DMD
- DMD --- ACTG1 group (ACTG1, ACTB, 103215020 [ACTB_G1], 103217237 [ACTB_G1], 103219323 [ACTB_G1], 103230823 [ACTB_G1], 103240948 [ACTB_G1])
- ITGB1 group (ITGB1, ITGB3, ITGB4, ITGB5, ITGB6, ITGB7, ITGB8) --- ACTG1 group
- SSPN --- the complex of SGCD + SGCG/SGCZ + SGCB + SGCA/SGCE
- DTNA --- the complex of SNTA1/SNTB2/SNTB1 + DMD
- TNNC1 --- TNNI3; TNNT2
- TNNT2 --- TNNI3; TPM1 group (TPM1, TPM2, TPM3, TPM4)
- TNNI3 --- ACTC1
- ACTC1 --- TPM1 group; MYH6/MYH7
- MYH6/MYH7 --- MYL3; MYL2
- MYBPC3 --- MYH6/MYH7

Genes
- 103243232: angiotensin-converting enzyme [K01283; EC 3.4.15.1]
- 103243233: angiotensin-converting enzyme-like [K01283; EC 3.4.15.1]
- CACNA1C (103218385): calcium voltage-gated channel subunit alpha1 [K04850]
- CACNA1D (103227762): calcium voltage-gated channel subunit alpha1 [K04851]
- CACNA1F (103231971): calcium voltage-gated channel subunit alpha1 F [K04853]
- CACNA1S (103230339): calcium voltage-gated channel subunit alpha1 S [K04857]
- CACNA2D1 (103226639): calcium voltage-gated channel auxiliary subunit alpha2delta 1 [K04858]
- CACNA2D2 (103227681): calcium voltage-gated channel auxiliary subunit alpha2delta 2 [K04859]
- CACNA2D3 (103227772): calcium voltage-gated channel auxiliary subunit alpha2delta 3 [K04860]
- CACNA2D4 (103218378): calcium voltage-gated channel auxiliary subunit alpha2delta 4 [K04861]
- CACNB1 (103243548): calcium voltage-gated channel auxiliary subunit beta 1 [K04862]
- CACNB2 (103237964): calcium voltage-gated channel auxiliary subunit beta 2 [K04863]
- CACNB3 (103238243): calcium voltage-gated channel auxiliary subunit beta 3 [K04864]
- CACNB4 (103217090): calcium voltage-gated channel auxiliary subunit beta 4 [K04865]
- CACNG1 (103243165): calcium voltage-gated channel auxiliary subunit gamma 1 [K04866]
- CACNG2 (103223251): calcium voltage-gated channel auxiliary subunit gamma 2 [K04867]
- CACNG3 (103229846): calcium voltage-gated channel auxiliary subunit gamma 3 [K04868]
- CACNG4 (103243167): calcium voltage-gated channel auxiliary subunit gamma 4 [K04869]
- CACNG5 (103243169): calcium voltage-gated channel auxiliary subunit gamma 5 [K04870]
- CACNG6 (103235235): calcium voltage-gated channel auxiliary subunit gamma 6 [K04871]
- CACNG7 (103235233): calcium voltage-gated channel auxiliary subunit gamma 7 [K04872]
- CACNG8 (103235234): calcium voltage-gated channel auxiliary subunit gamma 8 [K04873]
- RYR2 (103230821): ryanodine receptor 2 [K04962]
- IL6 (103226390): interleukin 6 [K05405]
- IGF1 (103238957): insulin like growth factor 1 [K05459]
- LAMA1 (103222731): laminin subunit alpha 1 [K05637]
- LAMA2 (103240395): laminin subunit alpha 2 [K05637]
- 103215020: actin, cytoplasmic 2-like [K05692]
- 103217237: actin, cytoplasmic 2-like [K05692]
- 103219323: actin, cytoplasmic 1 [K05692]
- 103230823: actin-like [K05692]
- 103240948: actin, cytoplasmic 2-like [K05692]
- ACTG1 (103243719): actin gamma 1 [K05692]
- ACTB (103246953): actin beta [K05692]
- ITGB1 (103238098): integrin subunit beta 1 [K05719]
- SLC8A1 (103220428): solute carrier family 8 member A1 [K05849]
- SLC8A3 (103229257): solute carrier family 8 member A3 [K05849]
- SLC8A2 (103234942): solute carrier family 8 member A2 [K05849]
- ATP2A1 (103230269): ATPase sarcoplasmic/endoplasmic reticulum Ca2+ transporting 1 [K05853; EC 7.2.2.10]
- ATP2A2 (103239106): ATPase sarcoplasmic/endoplasmic reticulum Ca2+ transporting 2 [K05853; EC 7.2.2.10]
- ATP2A3 (103242172): ATPase sarcoplasmic/endoplasmic reticulum Ca2+ transporting 3 [K05853; EC 7.2.2.10]
- TNNC1 (103227734): troponin C1, slow skeletal and cardiac type [K05865]
- DAG1 (103227635): dystroglycan 1 [K06265]
- ITGA2B (103243322): integrin subunit alpha 2b [K06476]
- ITGA1 (103221277): integrin subunit alpha 1 [K06480]
- ITGA2 (103221285): integrin subunit alpha 2 [K06481]
- ITGA3 (103242953): integrin subunit alpha 3 [K06482]
- ITGA4 (103217451): integrin subunit alpha 4 [K06483]
- ITGA5 (103238438): integrin subunit alpha 5 [K06484]
- ITGA6 (103217327): integrin subunit alpha 6 [K06485]
- ITGAV (103217487): integrin subunit alpha V [K06487]
- ITGB3 (103243277): integrin subunit beta 3 [K06493]
- ITGB4 (103243035): integrin subunit beta 4 [K06525]
- ITGA7 (103238480): integrin alpha-7 [K06583]
- ITGA8 (103237941): integrin subunit alpha 8 [K06584]
- ITGA9 (103221076): integrin subunit alpha 9 [K06585]
- ITGA10 (103224063): integrin subunit alpha 10 [K06586]
- ITGA11 (103245421): integrin subunit alpha 11 [K06587]
- ITGB5 (103228149): integrin subunit beta 5 [K06588]
- ITGB6 (103217169): integrin subunit beta 6 [K06589]
- ITGB7 (103238384): integrin subunit beta 7 [K06590]
- ITGB8 (103226407): integrin subunit beta 8 [K06591]
- PRKAA1 (103215177): protein kinase AMP-activated catalytic subunit alpha 1 [K07198; EC 2.7.11.31]
- PRKAA2 (103224740): protein kinase AMP-activated catalytic subunit alpha 2 [K07198; EC 2.7.11.31]
- PRKAB1 (103239238): protein kinase AMP-activated non-catalytic subunit beta 1 [K07199]
- PRKAB2 (103247234): protein kinase AMP-activated non-catalytic subunit beta 2 [K07199]
- PRKAG3 (103217881): protein kinase AMP-activated non-catalytic subunit gamma 3 [K07200]
- PRKAG2 (103227261): protein kinase AMP-activated non-catalytic subunit gamma 2 [K07200]
- PRKAG1 (103238254): protein kinase AMP-activated non-catalytic subunit gamma 1 [K07200]
- DES (103217910): desmin [K07610]
- TPM3 (103223933): tropomyosin 3 [K09290]
- AGT (103230737): angiotensinogen [K09821]
- MYL2 (103239122): myosin light chain 2 [K10351]
- DMD (103231777): dystrophin [K10366]
- TPM1 (103245515): tropomyosin 1 (alpha) [K10373]
- TPM2 (103219220): tropomyosin 2 (beta) [K10374]
- TPM4 (103234097): tropomyosin 4 [K10375]
- TNNI3 (103235292): troponin I3, cardiac type [K12044]
- TNNT2 (103230331): troponin T2, cardiac type [K12045]
- ACTC1 (103245896): actin, alpha, cardiac muscle 1 [K12314]
- SGCD (103244852): delta-sarcoglycan [K12563]
- SGCG (103248996): gamma-sarcoglycan [K12564]
- SGCA (103242948): alpha-sarcoglycan [K12565]
- SGCB (103235702): beta-sarcoglycan [K12566]
- TTN (103217425): titin [K12567; EC 2.7.11.1]
- MYBPC3 (103242082): myosin-binding protein C, cardiac-type [K12568]
- EMD (103232823): emerin [K12569]
- LMNA (103223838): lamin A/C [K12641]
- MYL3 (103227553): myosin light chain 3 [K12749]
- CAV3 (103227961): caveolin 3 [K12959]
- TGFB1 (103234729): transforming growth factor beta 1 [K13375]
- TGFB2 (103230082): transforming growth factor beta 2 [K13376]
- TGFB3 (103229367): transforming growth factor beta 3 [K13377]
- EDN1 (103222156): endothelin 1 [K16366]
- MYH6 (103231478): myosin heavy chain 6 [K17751]
- MYH7 (103231480): myosin heavy chain 7 [K17751]
- SSPN (103218772): sarcospan [K22194]
- SNTA1 (103248525): alpha-syntrophin [K24063]
- SNTB2 (103233220): beta-syntrophin [K24064]
- SNTB1 (103237359): beta-syntrophin [K24064]
- DTNA (103222549): dystrobrevin alpha [K26998]
- SGCE (103226534): epsilon-sarcoglycan [K27061]
- SGCZ (103215373): zeta-sarcoglycan [K27062]
